Organism: Helicobacter pullorum MIT 98-5489. Proteins placed by automatic annotation (unreviewed entries).

Sub-pathway: iminoaspartate from L-aspartate (oxidase route)
Step 1 of 1: L-aspartate oxidase (EC 1.4.3.16). Genes: HPMG_01589 (C5F1I0)
  L-aspartate + O2 = iminosuccinate + H2O2 [RHEA:25876]

Sub-pathway: nicotinate D-ribonucleotide from quinolinate
Step 1 of 1: nicotinate-nucleotide diphosphorylase (carboxylating) (EC 2.4.2.19). Genes: nadC (HPMG_01343, C5F0Y2)
  nicotinate beta-D-ribonucleotide + CO2 + diphosphate = quinolinate + 5-phospho-alpha-D-ribose 1-diphosphate + 2 H(+) [RHEA:12733]

Sub-pathway: deamido-NAD(+) from nicotinate D-ribonucleotide
Step 1 of 1: nicotinate-nucleotide adenylyltransferase (EC 2.7.7.18). Genes: nadD (HPMG_00239, C5EY12)
  nicotinate beta-D-ribonucleotide + ATP + H(+) = deamido-NAD(+) + diphosphate [RHEA:22860]

Sub-pathway: NAD(+) from deamido-NAD(+) (ammonia route)
Step 1 of 1: NAD(+) synthase (EC 6.3.1.5). Genes: nadE (HPMG_00112, C5EXB1)
  deamido-NAD(+) + NH4(+) + ATP = AMP + diphosphate + NAD(+) + H(+) [RHEA:21188]

Not placed at a step:
Other members. Genes: nadA (HPMG_01342, C5F0Y1)

Pathway: NAD(+) biosynthesis (cofactor biosynthesis) in Helicobacter pullorum MIT 98-5489.
